Organism: Planctopirus ephydatiae. Proteins placed by automatic annotation (unreviewed entries).

Sub-pathway: 5-aminolevulinate from L-glutamyl-tRNA(Glu)
Step 1 of 2: glutamyl-tRNA reductase (EC 1.2.1.70). Genes: hemA (Spb1_19530, A0A518GN82)
  (S)-4-amino-5-oxopentanoate + tRNA(Glu) + NADP(+) = L-glutamyl-tRNA(Glu) + NADPH + H(+) [RHEA:12344]
Step 2 of 2: glutamate-1-semialdehyde 2,1-aminomutase (EC 5.4.3.8). Genes: hemL (Spb1_35140, A0A518GSK4)
  (S)-4-amino-5-oxopentanoate = 5-aminolevulinate [RHEA:14265]

Sub-pathway: coproporphyrinogen-III from 5-aminolevulinate
Step 1 of 4: porphobilinogen synthase (EC 4.2.1.24). Genes: hemB (Spb1_23560, A0A518GP72)
  2 5-aminolevulinate = porphobilinogen + 2 H2O + H(+) [RHEA:24064]
Step 4 of 4: uroporphyrinogen decarboxylase (EC 4.1.1.37). Genes: hemE (Spb1_30650, A0A518GRA4)
  uroporphyrinogen III + 4 H(+) = coproporphyrinogen III + 4 CO2 [RHEA:19865]

Pathway: protoporphyrin-IX biosynthesis (porphyrin-containing compound metabolism) in Planctopirus ephydatiae.
